Predicted complex CDH11-CDH12-CDH24-CDH8
Organism: Homo sapiens
Complex Portal accession: CPX-19529

Components:
- CDH8 (Cadherin-8, UniProt P55286)
- CDH11 (Cadherin-11, UniProt P55287)
- CDH12 (Cadherin-12, UniProt P55289)
- CDH24 (Cadherin-24, UniProt Q86UP0)

hu.MAP: huMAP3_06953.1
Evidence: machine learning method evidence used in automatic assertion (ECO:0008004)